Acetoin degradation in Nocardia bhagyanarayanae

Class: Ketone degradation. Proteins placed by automatic annotation (unreviewed entries).

Other members. Genes: FB390_3334 (A0A543FD48)
